Ubiquinone biosynthesis in Calocera cornea HHB12733

Class: Cofactor biosynthesis. Proteins placed by automatic annotation (unreviewed entries).

Member: 2-methoxy-6-polyprenyl-1,4-benzoquinol methylase (EC 2.1.1.201). Genes: COQ5 (CALCODRAFT_455145, A0A165EYB5)
  a 2-methoxy-6-(all-trans-polyprenyl)benzene-1,4-diol + S-adenosyl-L-methionine = a 5-methoxy-2-methyl-3-(all-trans-polyprenyl)benzene-1,4-diol + S-adenosyl-L-homocysteine + H(+) [RHEA:28286]
Member: 3-demethylubiquinol 3-O-methyltransferase (EC 2.1.1.64); polyprenyldihydroxybenzoate methyltransferase (EC 2.1.1.114). Genes: COQ3 (CALCODRAFT_481800, A0A165H9V4)
  a 3-demethylubiquinol + S-adenosyl-L-methionine = a ubiquinol + S-adenosyl-L-homocysteine + H(+) [RHEA:44380]
  a 3-demethylubiquinone + S-adenosyl-L-methionine = a ubiquinone + S-adenosyl-L-homocysteine [RHEA:81215]
  a 3,4-dihydroxy-5-(all-trans-polyprenyl)benzoate + S-adenosyl-L-methionine = a 4-hydroxy-3-methoxy-5-(all-trans-polyprenyl)benzoate + S-adenosyl-L-homocysteine + H(+) [RHEA:44452]
Member: 4-hydroxybenzoate polyprenyltransferase (EC 2.5.1.39). Genes: CALCODRAFT_436564 (A0A165EZJ4), CALCODRAFT_524466 (A0A165EZJ6)
  an all-trans-polyprenyl diphosphate + 4-hydroxybenzoate = a 4-hydroxy-3-(all-trans-polyprenyl)benzoate + diphosphate [RHEA:44504]
Member: 3-demethoxyubiquinol 3-hydroxylase (EC 1.14.99.60). Genes: COQ7 (CALCODRAFT_523205, A0A165HUI5)
  a 5-methoxy-2-methyl-3-(all-trans-polyprenyl)benzene-1,4-diol + AH2 + O2 = a 3-demethylubiquinol + A + H2O [RHEA:50908]
Member: 2-methoxy-6-polyprenylphenol 4-hydroxylase (EC 1.14.15.46); 4-hydroxy-3-polyprenylbenzoate 5-hydroxylase (EC 1.14.15.45). Genes: COQ6 (CALCODRAFT_523297, A0A165HL64)
  a 2-methoxy-6-(all-trans-polyprenyl)phenol + 2 reduced [2Fe-2S]-[ferredoxin] + O2 + 2 H(+) = a 2-methoxy-6-(all-trans-polyprenyl)benzene-1,4-diol + 2 oxidized [2Fe-2S]-[ferredoxin] + H2O [RHEA:81183]
  a 4-hydroxy-3-(all-trans-polyprenyl)benzoate + 2 reduced [2Fe-2S]-[ferredoxin] + O2 + 2 H(+) = a 3,4-dihydroxy-5-(all-trans-polyprenyl)benzoate + 2 oxidized [2Fe-2S]-[ferredoxin] + H2O [RHEA:81195]
